Organism: Gimesia algae. Proteins placed by automatic annotation (unreviewed entries).

Sub-pathway: isopentenyl diphosphate from 1-deoxy-D-xylulose 5-phosphate
Step 1 of 6: 1-deoxy-D-xylulose-5-phosphate reductoisomerase (EC 1.1.1.267). Genes: dxr (Pan161_51440, A0A517VKI6)
  2-C-methyl-D-erythritol 4-phosphate + NADP(+) = 1-deoxy-D-xylulose 5-phosphate + NADPH + H(+) [RHEA:13717]
Step 2 of 6: 2-C-methyl-D-erythritol 4-phosphate cytidylyltransferase (EC 2.7.7.60). Genes: ispD (Pan161_56460, A0A517VLQ7)
  2-C-methyl-D-erythritol 4-phosphate + CTP + H(+) = 4-CDP-2-C-methyl-D-erythritol + diphosphate [RHEA:13429]
Step 3 of 6: 4-(cytidine 5'-diphospho)-2-C-methyl-D-erythritol kinase (EC 2.7.1.148). Genes: ispE (Pan161_47230, A0A517VJ73)
  4-CDP-2-C-methyl-D-erythritol + ATP = 4-CDP-2-C-methyl-D-erythritol 2-phosphate + ADP + H(+) [RHEA:18437]
Step 4 of 6: 2-C-methyl-D-erythritol 2,4-cyclodiphosphate synthase (EC 4.6.1.12). Genes: ispF (Pan161_24900, A0A517VCV3)
  4-CDP-2-C-methyl-D-erythritol 2-phosphate = 2-C-methyl-D-erythritol 2,4-cyclic diphosphate + CMP [RHEA:23864]
Step 5 of 6: (E)-4-hydroxy-3-methylbut-2-enyl-diphosphate synthase (flavodoxin) (EC 1.17.7.3). Genes: ispG (Pan161_52320, A0A517VKL0)
  (2E)-4-hydroxy-3-methylbut-2-enyl diphosphate + oxidized [flavodoxin] + H2O + 2 H(+) = 2-C-methyl-D-erythritol 2,4-cyclic diphosphate + reduced [flavodoxin] [RHEA:43604]
Step 6 of 6: 4-hydroxy-3-methylbut-2-enyl diphosphate reductase (EC 1.17.7.4). Genes: ispH (Pan161_45940, A0A517VIU6)
  isopentenyl diphosphate + 2 oxidized [2Fe-2S]-[ferredoxin] + H2O = (2E)-4-hydroxy-3-methylbut-2-enyl diphosphate + 2 reduced [2Fe-2S]-[ferredoxin] + 2 H(+) [RHEA:24488]
  dimethylallyl diphosphate + 2 oxidized [2Fe-2S]-[ferredoxin] + H2O = (2E)-4-hydroxy-3-methylbut-2-enyl diphosphate + 2 reduced [2Fe-2S]-[ferredoxin] + 2 H(+) [RHEA:24825]

Pathway: isopentenyl diphosphate biosynthesis via DXP pathway (isoprenoid biosynthesis) in Gimesia algae.
